Pathway: Fatty acid degradation - Georgenia wutianyii
KEGG pathway gez00071
Organism: Georgenia wutianyii (Prokaryotes > Bacteria > Actinomycetota > Georgenia)
Projected from a reference pathway through KEGG orthologs, so not all of it need apply to this organism.
Only part of this genome's gene assignments is listed here.
Class: Metabolism > Lipid metabolism

[Reactions]
- Palmitoyl-CoA => trans-Hexadec-2-enoyl-CoA. Palmitoyl-CoA + FAD <=> trans-Hexadec-2-enoyl-CoA + FADH2 (R01279, EC 1.3.3.6). Catalysed by acyl-CoA oxidase: FE251_14310.
- Tetradecanoyl-CoA => trans-Tetradec-2-enoyl-CoA. Tetradecanoyl-CoA + FAD <=> trans-Tetradec-2-enoyl-CoA + FADH2 (R03990, EC 1.3.3.6). Catalysed by acyl-CoA oxidase: FE251_14310.
- Lauroyl-CoA => 2-trans-Dodecenoyl-CoA. Lauroyl-CoA + FAD <=> 2-trans-Dodecenoyl-CoA + FADH2 (R03857, EC 1.3.3.6). Catalysed by acyl-CoA oxidase: FE251_14310.
- Decanoyl-CoA => trans-Dec-2-enoyl-CoA. Decanoyl-CoA + FAD <=> trans-Dec-2-enoyl-CoA + FADH2 (R04754, EC 1.3.3.6). Catalysed by acyl-CoA oxidase: FE251_14310.
- Octanoyl-CoA => trans-Oct-2-enoyl-CoA. Octanoyl-CoA + FAD <=> trans-Oct-2-enoyl-CoA + FADH2 (R03777, EC 1.3.3.6). Catalysed by acyl-CoA oxidase: FE251_14310.
- Hexanoyl-CoA => trans-Hex-2-enoyl-CoA. Hexanoyl-CoA + FAD <=> trans-Hex-2-enoyl-CoA + FADH2 (R04751, EC 1.3.3.6). Catalysed by acyl-CoA oxidase: FE251_14310.
- 3-Oxohexanoyl-CoA <=> Butanoyl-CoA + Acetyl-CoA. Acetyl-CoA + Butanoyl-CoA <=> CoA + 3-Oxohexanoyl-CoA (R01177, EC 2.3.1.9). Catalysed by acetyl-CoA C-acetyltransferase: FE251_14320.
- Butanoyl-CoA => Crotonoyl-CoA. Butanoyl-CoA + FAD <=> FADH2 + Crotonoyl-CoA (R01175, EC 1.3.3.6). Catalysed by acyl-CoA oxidase: FE251_14310.
- Acetoacetyl-CoA <=> Acetyl-CoA. 2 Acetyl-CoA <=> CoA + Acetoacetyl-CoA (R00238, EC 2.3.1.9). Catalysed by acetyl-CoA C-acetyltransferase: FE251_14320.
- Hexadecanoic acid <=> Palmitoyl-CoA. ATP + Hexadecanoic acid + CoA <=> AMP + Palmitoyl-CoA + Diphosphate (R01280, EC 6.2.1.3). Catalysed by long-chain-fatty-acid---CoA ligase: FE251_02455, FE251_04595, FE251_06220, FE251_08855.
- Primary alcohol <=> Aldehyde. Primary alcohol + NAD+ <=> Aldehyde + NADH + H+ (R00623, EC 1.1.1.1). Catalysed by acetaldehyde dehydrogenase / alcohol dehydrogenase: adhE (FE251_02440); alcohol dehydrogenase, propanol-preferring: FE251_05535, adhP (FE251_05940), FE251_09260, FE251_09485.
- Aldehyde <=> Fatty acid. Aldehyde + NAD+ + H2O <=> Fatty acid + NADH + H+ (R00631, EC 1.2.1.3). Catalysed by aldehyde dehydrogenase (NAD+): FE251_10885.

[Modules complete in this genome]
- beta-Oxidation, acyl-CoA synthesis (M00086)
